Phosphonate and phosphinate metabolism in Leishmania mexicana (strain MHOM/GT/2001/U1103)
Subsystem of Path2Models BMID000000142784, a genome-scale metabolic model of Leishmania mexicana (strain MHOM/GT/2001/U1103). It holds 1 reaction and 1 gene.
The model assigns no subsystems; reactions are grouped by the KEGG pathway of their KEGG reaction, so a group may be only a fragment of its pathway. Arrows are two-way because the pipeline did not curate directions.

1. CTP:ethanolamine-phosphate cytidylyltransferase, EC 2.7.7.14
   H(+) + diphosphate(3-) + CMP-2-aminoethylphosphonate ⇌ (2-aminoethyl)phosphonic acid zwitterion + CTP(3-)  (intracellular)
   Genes: LMXM_31_0890